N(7)-methylguanine-tRNA biosynthesis in Neptunomonas marina

Class: tRNA modification. Proteins placed by automatic annotation (unreviewed entries).

Member: tRNA (guanine(46)-N(7))-methyltransferase (EC 2.1.1.33). Genes: trmB (EOE65_06865, A0A437QAU1)
  guanosine(46) in tRNA + S-adenosyl-L-methionine = N(7)-methylguanosine(46) in tRNA + S-adenosyl-L-homocysteine [RHEA:42708]
